# JAK-STAT signaling pathway - Mus pahari (shrew mouse)
KEGG pathway mpah04630
Organism: Mus pahari (shrew mouse) (Eukaryotes > Animals > Mammals > Rodents)
Genes are placed on KEGG's reference pathway by orthology. The organism may not use every step.
Class: Environmental Information Processing > Signal transduction

The Janus kinase/signal transducers and activators of transcription (JAK/STAT) pathway is one of a handful of pleiotropic cascades used to transduce a multitude of signals for development and homeostasis in animals, from humans to flies. In mammals, the JAK/STAT pathway is the principal signaling mechanism for a wide array of cytokines and growth factors. Following the binding of cytokines to their cognate receptor, STATs are activated by members of the JAK family of tyrosine kinases. Once activated, they dimerize and translocate to the nucleus and modulate the expression of target genes. In addition to the activation of STATs, JAKs mediate the recruitment of other molecules such as the MAP kinases, PI3 kinase etc. These molecules process downstream signals via the Ras-Raf-MAP kinase and PI3 kinase pathways which results in the activation of additional transcription factors.

[Interactions and regulation (reference wiring, genes placed by orthology)]
Il2 group (Il2, Il4, Il7, Il9, Il15, Il21, Tslp) activates the complex of Il2ra group (Il2ra, Il2rb, Il2rg, Il4r, Il7r, Il9r, Il15ra, Il21r) + Jak1/Jak3.
The complex of Il2ra group + Jak1/Jak3 activates Stat1 group (Stat1, Stat3, Stat5b, Stat6, 110331871 [STAT5A]) by phosphorylation.
Stat1 group changes state to Stat1 group.
Stat1 group induces expression of Cish, Socs1 group (Socs1, Socs2, Socs3, Socs4, Socs5, Socs6, Socs7), Bcl2, Bcl2l1, Mcl1, Pim1, Myc, Ccnd1/Ccnd2/Ccnd3, Cdkn1a, Aox1/110321275 [AOX]/110321921 [AOX] and Gfap.
Cish inhibits Stat1 group, Stat5b/110331871 [STAT5A], Stat1/Stat3/Stat6, Stat3, Stat3/Stat4, Stat3/Stat5b/110331871 [STAT5A], Stat1/Stat2 and Stat1/Stat3.
Stat3 changes state to Stat3.
Stat3 induces expression of Cish, Socs1 group, Bcl2, Bcl2l1, Mcl1, Pim1, Myc, Ccnd1/Ccnd2/Ccnd3, Cdkn1a, Aox1/110321275 [AOX]/110321921 [AOX] and Gfap.
Socs1 group inhibits Jak1/Jak3, Jak2, the complex of Jak1/Jak2 + Tyk2, the complex of Jak1/Jak3 + Tyk2, the complex of Jak2 + Tyk2, the complex of Jak1 + Tyk2 and Jak1/Jak2.
Jak1/Jak3 activates Ptpn11 and Pik3cd group (Pik3cd, Pik3ca, Pik3cb, Pik3r1, Pik3r2, Pik3r3) by phosphorylation.
Pik3cd group indirectly activates Akt2/Akt1/Akt3.
Akt2/Akt1/Akt3 indirectly activates Mtor.
The complex of Jak1/Jak3 + Tyk2 activates Ptpn11 and Pik3cd group by phosphorylation.
The complex of Jak1/Jak2 + Tyk2 activates Ptpn11 and Pik3cd group by phosphorylation.
Jak2 activates Ptpn11 and Pik3cd group by phosphorylation.
The complex of Jak1 + Tyk2 activates Ptpn11 and Pik3cd group by phosphorylation.
The complex of Jak2 + Tyk2 activates Ptpn11 and Pik3cd group by phosphorylation.
Jak1/Jak2 activates Ptpn11 and Pik3cd group by phosphorylation.
Stat1/Stat3/Stat6 changes state to Stat1/Stat3/Stat6.
Stat1/Stat3/Stat6 induces expression of Cish, Socs1 group, Bcl2, Bcl2l1, Mcl1, Pim1, Myc, Ccnd1/Ccnd2/Ccnd3, Cdkn1a, Aox1/110321275 [AOX]/110321921 [AOX] and Gfap.
Stat5b/110331871 [STAT5A] changes state to Stat5b/110331871 [STAT5A].
Stat5b/110331871 [STAT5A] induces expression of Cish, Socs1 group, Bcl2, Bcl2l1, Mcl1, Pim1, Myc, Ccnd1/Ccnd2/Ccnd3, Cdkn1a, Aox1/110321275 [AOX]/110321921 [AOX] and Gfap.
Stat1/Stat2 changes state to Stat1/Stat2.
Stat1/Stat2 induces expression of Cish, Socs1 group, Bcl2, Bcl2l1, Mcl1, Pim1, Myc, Ccnd1/Ccnd2/Ccnd3, Cdkn1a, Aox1/110321275 [AOX]/110321921 [AOX] and Gfap.
Stat3/Stat5b/110331871 [STAT5A] changes state to Stat3/Stat5b/110331871 [STAT5A].
Stat3/Stat5b/110331871 [STAT5A] induces expression of Cish, Socs1 group, Bcl2, Bcl2l1, Mcl1, Pim1, Myc, Ccnd1/Ccnd2/Ccnd3, Cdkn1a, Aox1/110321275 [AOX]/110321921 [AOX] and Gfap.
Stat3/Stat4 changes state to Stat3/Stat4.
Stat3/Stat4 induces expression of Cish, Socs1 group, Bcl2, Bcl2l1, Mcl1, Pim1, Myc, Ccnd1/Ccnd2/Ccnd3, Cdkn1a, Aox1/110321275 [AOX]/110321921 [AOX] and Gfap.
Stat1/Stat3 changes state to Stat1/Stat3.
Stat1/Stat3 induces expression of Cish, Socs1 group, Bcl2, Bcl2l1, Mcl1, Pim1, Myc, Ccnd1/Ccnd2/Ccnd3, Cdkn1a, Aox1/110321275 [AOX]/110321921 [AOX] and Gfap.
Stat1/Stat3 changes state to Stat1/Stat3.
Stat1/Stat3 induces expression of Cish, Socs1 group, Bcl2, Bcl2l1, Mcl1, Pim1, Myc, Ccnd1/Ccnd2/Ccnd3, Cdkn1a, Aox1/110321275 [AOX]/110321921 [AOX] and Gfap.
Ptpn2 inhibits Jak1/Jak3, Jak2, the complex of Jak1/Jak2 + Tyk2, the complex of Jak1/Jak3 + Tyk2, the complex of Jak2 + Tyk2, the complex of Jak1 + Tyk2 and Jak1/Jak2 by dephosphorylation.
Ptpn6 inhibits Jak1/Jak3, Jak2, the complex of Jak1/Jak2 + Tyk2, the complex of Jak1/Jak3 + Tyk2, the complex of Jak2 + Tyk2, the complex of Jak1 + Tyk2 and Jak1/Jak2 by dephosphorylation.
Stam2/Stam activates Jak1/Jak3, Jak2, the complex of Jak1/Jak2 + Tyk2, the complex of Jak1/Jak3 + Tyk2, the complex of Jak2 + Tyk2, the complex of Jak1 + Tyk2 and Jak1/Jak2.
Il5/Csf2/110332758 [IL3] activates the complex of Jak2 + Il5ra group (Il5ra, 110325021 [IL3RA], 110315436 [CSF2RA], 110334519 [CSF2RB], 110334939 [CSF2RB]).
The complex of Jak2 + Il5ra group activates Stat5b/110331871 [STAT5A] by phosphorylation.
Il6 group (Il6, Il11, Il13, Osm, Lif, Cntf, Ctf1, 110317734 [CTF2]) activates the complex of Jak1/Jak2 + Il4r group (Il4r, Il6r, Il6st, Il11ra, Il13ra1, Il13ra2, Il27ra, Osmr, Lifr, Cntfr) + Tyk2.
The complex of Jak1/Jak2 + Il4r group + Tyk2 activates Stat1/Stat3/Stat6 by phosphorylation.
Il10 group (Il10, Il19, Il22, Il20, Il24) activates the complex of Il10ra group (Il10ra, Il10rb, Il20ra, Il20rb, Il22ra1, Il22ra2) + Jak1/Jak3 + Tyk2.
The complex of Il10ra group + Jak1/Jak3 + Tyk2 activates Stat3 by phosphorylation.
Ptpn2 inhibits Stat1 group, Stat5b/110331871 [STAT5A], Stat1/Stat3/Stat6, Stat3, Stat3/Stat4, Stat3/Stat5b/110331871 [STAT5A], Stat1/Stat2 and Stat1/Stat3 by dephosphorylation.
Pias1 group (Pias1, Pias2, Pias3, Pias4) inhibits Stat1 group, Stat5b/110331871 [STAT5A], Stat1/Stat3/Stat6, Stat3, Stat3/Stat4, Stat3/Stat5b/110331871 [STAT5A], Stat1/Stat2 and Stat1/Stat3.
Il12a/Il12b/Il23a activates the complex of Jak2 + Il12rb1/Il12rb2/Il23r + Tyk2.
The complex of Jak2 + Il12rb1/Il12rb2/Il23r + Tyk2 activates Stat3/Stat4 by phosphorylation.
Epo group (Epo, Gh1, Thpo, Csf3, Lep, 110333863 [PRL], 110333918 [PRL], 110334155 [PRL], 110334192 [PRL], 110333583 [PRL]) activates the complex of Jak2 + Epor group (Epor, Ghr, Prlr, Mpl, Csf3r, Lepr).
The complex of Jak2 + Epor group activates Stat3/Stat5b/110331871 [STAT5A] by phosphorylation.
Ifnb1 group (Ifnb1, Ifne, Ifnk, Ifnl1, Ifnl3, 110315179 [IFNA], 110323382 [IFNA], 110323390 [IFNA], 110323408 [IFNA], 110322994 [IFNA], 110323165 [IFNA], 110315688 [IFNA], 110323303 [IFNA], 110323342 [IFNA], 110323416 [IFNA], 110323424 [IFNA], 110323427 [IFNA]) activates the complex of Jak1 + Ifnar1 group (Ifnar1, Ifnar2, Ifnlr1, Il10rb) + Tyk2.
The complex of Jak1 + Ifnar1 group + Tyk2 activates Stat1/Stat2 by phosphorylation.
Ep300/Crebbp activates Stat1 group, Stat5b/110331871 [STAT5A], Stat1/Stat3/Stat6, Stat3, Stat3/Stat4, Stat3/Stat5b/110331871 [STAT5A], Stat1/Stat2 and Stat1/Stat3.
Fhl1 ubiquitinates Stat1 group, Stat5b/110331871 [STAT5A], Stat1/Stat3/Stat6, Stat3, Stat3/Stat4, Stat3/Stat5b/110331871 [STAT5A], Stat1/Stat2 and Stat1/Stat3.
Ifng activates the complex of Jak1/Jak2 + Ifngr1/Ifngr2.
The complex of Jak1/Jak2 + Ifngr1/Ifngr2 activates Stat1/Stat3 by phosphorylation.
Egf/Pdgfa/Pdgfb activates the complex of Jak1/Jak2 + Egfr/Pdgfra/Pdgfrb.
The complex of Jak1/Jak2 + Egfr/Pdgfra/Pdgfrb activates Stat1/Stat3 by phosphorylation.
Irf9 binds Stat1/Stat2.
The complex of Grb2 + Ptpn11 activates Sos1/Sos2.
Sos1/Sos2 activates Hras group (Hras, 110318967 [HRAS], 110338480 [HRAS], 110333346 [HRAS]).
Hras group activates Raf1.

[Genes]
Il2 (110320556): interleukin-2 [K05429]
110332758: LOW QUALITY PROTEIN: interleukin-3-like [K04736]
Il4 (110332760): interleukin-4 [K05430]
Il5 (110332614): interleukin-5 [K05428]
Il6 (110317140): interleukin-6 [K05405]
Il7 (110321006): interleukin-7 isoform X1 [K05431]
Il9 (110334313): interleukin-9 [K05432]
Il10 (110322547): interleukin-10 [K05443]
Il11 (110337120): interleukin-11 [K05417]
Il12a (110320680): interleukin-12 subunit alpha [K05406]
Il12b (110332403): interleukin-12 subunit beta [K05425]
Il13 (110332737): interleukin-13 [K05435]
Il15 (110337630): interleukin-15 isoform X1 [K05433]
Il17d (110325617): interleukin-17D [K05492]
Il19 (110322622): interleukin-19 [K05444]
Il20 (110322491): interleukin-20 isoform X1 [K22667]
Il21 (110320935): interleukin-21 isoform X1 [K05434]
Il22 (110326940): interleukin-22 [K05445]
Il23a (110327099): interleukin-23 subunit alpha [K05426]
Il24 (110322551): interleukin-24 [K22668]
110315179: interferon alpha-4-like [K05414]
110323382: interferon alpha-12-like [K05414]
110323390: interferon alpha-5 [K05414]
110323408: interferon alpha-1-like [K05414]
110322994: interferon alpha-11-like [K05414]
110323165: interferon alpha-5 [K05414]
110315688: interferon alpha-2-like [K05414]
110323303: interferon alpha-1-like [K05414]
110323342: interferon alpha-1-like [K05414]
110323416: interferon alpha-12-like [K05414]
110323424: interferon alpha-7-like [K05414]
110323427: interferon alpha-7-like [K05414]
Ifnb1 (110323346): interferon beta [K05415]
Ifng (110326932): interferon gamma [K04687]
Ifne (110323960): interferon epsilon [K05442]
Ifnk (110338822): interferon kappa [K05441]
Ifnl1 (110330418): LOW QUALITY PROTEIN: interferon lambda-1 [K05447]
Ifnl3 (110330430): interferon lambda-2 [K22669]
Osm (110330998): oncostatin-M [K05418]
Lif (110330793): leukemia inhibitory factor isoform X1 [K05419]
Tslp (110333517): thymic stromal lymphopoietin [K05436]
Ctf1 (110317740): cardiotrophin-1 isoform X1 [K05422]
110317734: cardiotrophin-2 [K24382]
Csf2 (110332438): granulocyte-macrophage colony-stimulating factor [K05427]
Cntf (110338866): LOW QUALITY PROTEIN: ciliary neurotrophic factor [K05420]
Csf3 (110332564): granulocyte colony-stimulating factor [K05423]
Epo (110313227): erythropoietin isoform X1 [K05437]
Gh1 (110332223): somatotropin [K05438]
Lep (110317099): leptin [K05424]
Thpo (110329913): thrombopoietin isoform X1 [K06854]
110333863: prolactin-2C2-like isoform X1 [K05439]
110333918: prolactin isoform X1 [K05439]
110334155: prolactin-2A1 [K05439]
110334192: prolactin-5A1 [K05439]
110333583: prolactin-6A1 [K05439]
Egf (110320006): pro-epidermal growth factor isoform X1 [K04357]
Pdgfa (110312881): platelet-derived growth factor subunit [K04359]
Pdgfb (110334927): platelet-derived growth factor subunit [K17386]
Il2ra (110334116): interleukin-2 receptor subunit alpha [K05068]
Il2rb (110335025): interleukin-2 receptor subunit beta [K05069]
Il2rg (110313918): cytokine receptor common subunit gamma isoform X1 [K05070]
110325021: interleukin-3 receptor subunit alpha-like [K04737]
Il4r (110322992): interleukin-4 receptor subunit alpha [K05071]
Il5ra (110317305): interleukin-5 receptor subunit alpha isoform X1 [K05067]
Il6r (110320682): interleukin-6 receptor subunit alpha isoform X1 [K05055]
Il7r (110329173): interleukin-7 receptor subunit alpha [K05072]
Il9r (110332526): interleukin-9 receptor [K05073]
Il10ra (110327772): interleukin-10 receptor subunit alpha isoform X1 [K05134]
Il10rb (110329837): interleukin-10 receptor subunit beta [K05135]
Il11ra (110338645): interleukin-11 receptor subunit alpha [K05056]
Il12rb1 (110336813): interleukin-12 receptor subunit beta-1 [K05063]
Il12rb2 (110316620): interleukin-12 receptor subunit beta-2 isoform X1 [K05064]
Il13ra1 (110313659): interleukin-13 receptor subunit alpha-1 [K05076]
Il13ra2 (110314118): interleukin-13 receptor subunit alpha-2 isoform X1 [K05077]
Il15ra (110333882): interleukin-15 receptor subunit alpha isoform X1 [K05074]
Il20ra (110338370): interleukin-20 receptor subunit alpha isoform X1 [K05136]
Il20rb (110328622): interleukin-20 receptor subunit beta [K05137]
Il21r (110331013): interleukin-21 receptor [K05075]
Il22ra1 (110323524): interleukin-22 receptor subunit alpha-1 [K05138]
Il22ra2 (110338296): interleukin-22 receptor subunit alpha-2 isoform X1 [K05139]
Il23r (110316831): interleukin-23 receptor [K05065]
Il27ra (110337661): interleukin-27 receptor subunit alpha [K19598]
Il6st (110328878): interleukin-6 receptor subunit beta [K05060]
Ifnar1 (110329827): interferon alpha/beta receptor 1 [K05130]
Ifnar2 (110329735): interferon alpha/beta receptor 2 [K05131]
Ifngr1 (110338217): interferon gamma receptor 1 [K05132]
Ifngr2 (110330069): interferon gamma receptor 2 [K05133]
Ifnlr1 (110323717): interferon lambda receptor 1 isoform X1 [K05140]
Osmr (110329042): oncostatin-M-specific receptor subunit beta isoform X1 [K05057]
Lifr (110328984): leukemia inhibitory factor receptor isoform X1 [K05058]
Cntfr (110338678): ciliary neurotrophic factor receptor subunit alpha [K05059]
110315436: granulocyte-macrophage colony-stimulating factor receptor subunit alpha [K05066]
110334519: cytokine receptor common subunit beta-like [K04738]
110334939: cytokine receptor common subunit beta isoform X1 [K04738]
Csf3r (110323626): granulocyte colony-stimulating factor receptor isoform X1 [K05061]
Epor (110328285): erythropoietin receptor [K05079]
Ghr (110328813): growth hormone receptor isoform X1 [K05080]
Lepr (110322802): leptin receptor isoform X1 [K05062]
Mpl (110323469): thrombopoietin receptor isoform X1 [K05082]
Prlr (110328981): prolactin receptor isoform X1 [K05081]
Egfr (110330480): epidermal growth factor receptor isoform X1 [K04361; EC 2.7.10.1]
Pdgfra (110331028): platelet-derived growth factor receptor alpha isoform X1 [K04363; EC 2.7.10.1]
Pdgfrb (110333065): platelet-derived growth factor receptor beta isoform X1 [K05089; EC 2.7.10.1]
Jak1 (110322912): tyrosine-protein kinase JAK1 [K11217; EC 2.7.10.2]
Jak2 (110316808): tyrosine-protein kinase JAK2 [K04447; EC 2.7.10.2]
Jak3 (110337003): tyrosine-protein kinase JAK3 [K11218; EC 2.7.10.2]
Tyk2 (110327406): non-receptor tyrosine-protein kinase TYK2 isoform X1 [K11219; EC 2.7.10.2]
Stat1 (110321139): signal transducer and activator of transcription 1-alpha/beta [K11220]
Stat2 (110326622): signal transducer and activator of transcription 2 [K11221]
Stat3 (110332765): signal transducer and activator of transcription 3 isoform X1 [K04692]
Stat4 (110321473): signal transducer and activator of transcription 4 [K11222]
110331871: LOW QUALITY PROTEIN: signal transducer and activator of transcription 5A-like [K11223]
Stat5b (110331105): signal transducer and activator of transcription 5B isoform X1 [K11224]
Stat6 (110326351): signal transducer and activator of transcription 6 [K11225]
Cish (110327918): cytokine-inducible SH2-containing protein isoform X1 [K04701]
Socs1 (110329809): suppressor of cytokine signaling 1 [K04694]
Socs2 (110326628): suppressor of cytokine signaling 2 isoform X1 [K04695]
Socs3 (110332146): suppressor of cytokine signaling 3 [K04696]
Socs4 (110325522): suppressor of cytokine signaling 4 [K04697]
Socs5 (110335610): suppressor of cytokine signaling 5 isoform X1 [K04698]
Socs6 (110333231): suppressor of cytokine signaling 6 [K04699]
Socs7 (110332041): suppressor of cytokine signaling 7 [K04699]
Bcl2 (110321591): apoptosis regulator Bcl-2 [K02161]
Mcl1 (110320476): induced myeloid leukemia cell differentiation protein Mcl-1 isoform X1 [K02539]
Bcl2l1 (110318630): bcl-2-like protein 1 [K04570]
Pim1 (110338042): serine/threonine-protein kinase pim-1 [K04702; EC 2.7.11.1]
Myc (110334656): myc proto-oncogene protein [K04377]
Ccnd1 (110322378): G1/S-specific cyclin-D1 [K04503]
Ccnd2 (110315929): G1/S-specific cyclin-D2 [K10151]
Ccnd3 (110335402): G1/S-specific cyclin-D3 isoform X1 [K10152]
Cdkn1a (110338236): cyclin-dependent kinase inhibitor 1 [K06625]
110321275: aldehyde oxidase 3 isoform X1 [K00157; EC 1.2.3.1]
Aox1 (110321290): aldehyde oxidase [K00157; EC 1.2.3.1]
110321921: aldehyde oxidase 4 [K00157; EC 1.2.3.1]
Gfap (110331730): glial fibrillary acidic protein isoform X1 [K05640]
Stam2 (110318348): signal transducing adapter molecule 2 isoform X1 [K04705]
Stam (110317578): signal transducing adapter molecule 1 [K04705]
Ptpn2 (110333049): tyrosine-protein phosphatase non-receptor type 2 isoform X1 [K18026; EC 3.1.3.48]
Ptpn6 (110314992): tyrosine-protein phosphatase non-receptor type 6 isoform X1 [K05697; EC 3.1.3.48]
Irf9 (110325811): interferon regulatory factor 9 isoform X1 [K04693]
Ep300 (110334526): histone acetyltransferase p300 [K04498; EC 2.3.1.48]
Crebbp (110330048): CREB-binding protein isoform X1 [K04498; EC 2.3.1.48]
Pias1 (110327437): E3 SUMO-protein ligase PIAS1 [K04706; EC 2.3.2.-]
Pias2 (110332895): E3 SUMO-protein ligase PIAS2 isoform X1 [K16063; EC 2.3.2.-]
Pias3 (110319879): E3 SUMO-protein ligase PIAS3 isoform X1 [K16064; EC 2.3.2.-]
Pias4 (110326368): E3 SUMO-protein ligase PIAS4 [K16065; EC 2.3.2.27]
Fhl1 (110313534): four and a half LIM domains protein 1 isoform X1 [K14365]
Ptpn11 (110339175): tyrosine-protein phosphatase non-receptor type 11 [K07293; EC 3.1.3.48]
Grb2 (110331195): growth factor receptor-bound protein 2 isoform X1 [K04364]
Sos1 (110335780): son of sevenless homolog 1 [K03099]
Sos2 (110324314): son of sevenless homolog 2 isoform X1 [K03099]
110318967: GTPase HRas-like isoform X1 [K02833]
Hras (110319567): GTPase HRas [K02833]
110338480: GTPase HRas-like [K02833]
110333346: GTPase HRas-like [K02833]
Raf1 (110314893): RAF proto-oncogene serine/threonine-protein kinase isoform X1 [K04366; EC 2.7.11.1]
Pik3cd (110323448): phosphatidylinositol 4,5-bisphosphate 3-kinase catalytic subunit delta isoform isoform X1 [K00922; EC 2.7.1.153]
Pik3ca (110319750): phosphatidylinositol 4,5-bisphosphate 3-kinase catalytic subunit alpha isoform isoform X1 [K00922; EC 2.7.1.153]
Pik3cb (110327251): phosphatidylinositol 4,5-bisphosphate 3-kinase catalytic subunit beta isoform isoform X1 [K00922; EC 2.7.1.153]
Pik3r1 (110328811): phosphatidylinositol 3-kinase regulatory subunit alpha isoform X1 [K02649]
Pik3r2 (110336420): phosphatidylinositol 3-kinase regulatory subunit beta [K02649]
Pik3r3 (110322865): phosphatidylinositol 3-kinase regulatory subunit gamma isoform X1 [K02649]
Akt2 (110317258): RAC-beta serine/threonine-protein kinase isoform X1 [K04456; EC 2.7.11.1]
Akt1 (110324386): RAC-alpha serine/threonine-protein kinase isoform X1 [K04456; EC 2.7.11.1]
Akt3 (110322284): RAC-gamma serine/threonine-protein kinase [K04456; EC 2.7.11.1]
Mtor (110323363): serine/threonine-protein kinase mTOR [K07203; EC 2.7.11.1]

[Related pathways]
MAPK signaling pathway; Cytokine-cytokine receptor interaction; Cell cycle; Ubiquitin mediated proteolysis; PI3K-Akt signaling pathway; Apoptosis
